# Phenylalanine, tyrosine and tryptophan biosynthesis - Bifidobacterium aquikefiricola
KEGG pathway baqk00400
Organism: Bifidobacterium aquikefiricola (Prokaryotes > Bacteria > Actinomycetota > Bifidobacterium)
The steps and any description are KEGG's general ones. This genome's genes are matched to them by orthology.
Only part of this genome's gene assignments is listed here.
Class: Metabolism > Amino acid metabolism

## Shikimate pathway, phosphoenolpyruvate + erythrose-4P => chorismate (module M00022, partly present)
1) Phosphoenolpyruvate + D-Erythrose 4-phosphate => 2-Dehydro-3-deoxy-D-arabino-heptonate 7-phosphate. Phosphoenolpyruvate + D-Erythrose 4-phosphate + H2O <=> 2-Dehydro-3-deoxy-D-arabino-heptonate 7-phosphate + Orthophosphate (R01826, EC 2.5.1.54). Catalysed by 3-deoxy-7-phosphoheptulonate synthase: QN215_08615.
2) 2-Dehydro-3-deoxy-D-arabino-heptonate 7-phosphate => 3-Dehydroquinate. 2-Dehydro-3-deoxy-D-arabino-heptonate 7-phosphate <=> 3-Dehydroquinate + Orthophosphate (R03083, EC 4.2.3.4). Catalysed by shikimate kinase / 3-dehydroquinate synthase: QN215_04770.
3) 3-Dehydroquinate <=> 3-Dehydroshikimate. 3-Dehydroquinate <=> 3-Dehydroshikimate + H2O (R03084, EC 4.2.1.10). Catalysed by 3-dehydroquinate dehydratase II: aroQ (QN215_04775).
4) 3-Dehydroshikimate <=> Shikimate. Reaction R02413.
5) Shikimate => Shikimate 3-phosphate. ATP + Shikimate <=> ADP + Shikimate 3-phosphate (R02412, EC 2.7.1.71). Catalysed by shikimate kinase / 3-dehydroquinate synthase: QN215_04770.
6) Shikimate 3-phosphate <=> 5-O-(1-Carboxyvinyl)-3-phosphoshikimate. Phosphoenolpyruvate + Shikimate 3-phosphate <=> Orthophosphate + 5-O-(1-Carboxyvinyl)-3-phosphoshikimate (R03460, EC 2.5.1.19). Catalysed by 3-phosphoshikimate 1-carboxyvinyltransferase: aroA (QN215_04665).
7) 5-O-(1-Carboxyvinyl)-3-phosphoshikimate => Chorismate. 5-O-(1-Carboxyvinyl)-3-phosphoshikimate <=> Chorismate + Orthophosphate (R01714, EC 4.2.3.5). Catalysed by chorismate synthase: aroC (QN215_04765).

## Further reactions
* Indoleglycerol phosphate <=> L-Tryptophan. L-Serine + Indoleglycerol phosphate <=> L-Tryptophan + D-Glyceraldehyde 3-phosphate + H2O (R02722, EC 4.2.1.20). Catalysed by tryptophan synthase alpha chain: trpA (QN215_05440).
* Indoleglycerol phosphate <=> Indole. Indoleglycerol phosphate <=> Indole + D-Glyceraldehyde 3-phosphate (R02340, EC 4.2.1.20). Catalysed by tryptophan synthase alpha chain: trpA.
* Indole => L-Tryptophan. L-Serine + Indole <=> L-Tryptophan + H2O (R00674, EC 4.2.1.20). Catalysed by tryptophan synthase alpha chain: trpA.
